A KEGG organism pathway
Organism: Serratia quinivorans (Prokaryotes > Bacteria > Enterobacteria > Serratia)
Projected from a reference pathway through KEGG orthologs, so not all of it need apply to this organism.
Only part of this genome's gene assignments is listed here.

## Reaction sequence 1
Step 1: D-Erythrose 4-phosphate <=> 4-Phospho-D-erythronate. D-Erythrose 4-phosphate + NAD+ + H2O <=> 4-Phospho-D-erythronate + NADH + H+ (R01825, EC 1.2.1.72). Catalysed by D-erythrose 4-phosphate dehydrogenase: E4343_20660.
Step 2: 4-Phospho-D-erythronate <=> 2-Oxo-3-hydroxy-4-phosphobutanoate. 4-Phospho-D-erythronate + NAD+ <=> 2-Oxo-3-hydroxy-4-phosphobutanoate + NADH + H+ (R04210, EC 1.1.1.290). Catalysed by erythronate-4-phosphate dehydrogenase: pdxB (E4343_24080).
Step 3: 2-Oxo-3-hydroxy-4-phosphobutanoate <=> O-Phospho-4-hydroxy-L-threonine. O-Phospho-4-hydroxy-L-threonine + 2-Oxoglutarate <=> 2-Oxo-3-hydroxy-4-phosphobutanoate + L-Glutamate (R05085, EC 2.6.1.52). Catalysed by phosphoserine aminotransferase: serC (E4343_07605).
Step 4: O-Phospho-4-hydroxy-L-threonine => 2-Amino-3-oxo-4-phosphonooxybutyrate. O-Phospho-4-hydroxy-L-threonine + NAD+ <=> 2-Amino-3-oxo-4-phosphonooxybutyrate + NADH + H+ (R05681, EC 1.1.1.262). Catalysed by 4-hydroxythreonine-4-phosphate dehydrogenase: pdxA (E4343_12985).
Step 5: 2-Amino-3-oxo-4-phosphonooxybutyrate => 3-Amino-2-oxopropyl phosphate. 2-Amino-3-oxo-4-phosphonooxybutyrate <=> 3-Amino-2-oxopropyl phosphate + CO2 (R07406, EC 1.1.1.262). Catalysed by 4-hydroxythreonine-4-phosphate dehydrogenase: pdxA.
Step 6: 3-Amino-2-oxopropyl phosphate => Pyridoxine phosphate. 3-Amino-2-oxopropyl phosphate + 1-Deoxy-D-xylulose 5-phosphate <=> Pyridoxine phosphate + Orthophosphate + 2 H2O (R05838, EC 2.6.99.2). Catalysed by pyridoxine 5-phosphate synthase: pdxJ (E4343_22405).
Step 7: Pyridoxine phosphate => Pyridoxal phosphate. Pyridoxine phosphate + Oxygen <=> Hydrogen peroxide + Pyridoxal phosphate (R00278, EC 1.4.3.5). Catalysed by pyridoxamine 5'-phosphate oxidase: pdxH (E4343_05090).

## Further reactions
O-Phospho-4-hydroxy-L-threonine => 4-Hydroxy-L-threonine. O-Phospho-4-hydroxy-L-threonine + H2O <=> 4-Hydroxy-L-threonine + Orthophosphate (R05086, EC 4.2.3.1). Catalysed by threonine synthase: thrC (E4343_13205).
Pyridoxal => Pyridoxal phosphate. ATP + Pyridoxal <=> ADP + Pyridoxal phosphate (R00174, EC 2.7.1.35). Catalysed by pyridoxine kinase: E4343_03390, pdxY (E4343_05065).
Pyridoxal phosphate => Pyridoxal. Pyridoxal phosphate + H2O <=> Pyridoxal + Orthophosphate (R00173, EC 3.1.3.74). Catalysed by pyridoxal phosphatase: E4343_09700; sugar-phosphatase / pyridoxal phosphatase: yigL (E4343_15280).
Pyridoxine <=> Pyridoxal. Pyridoxine + Oxygen <=> Pyridoxal + Hydrogen peroxide (R01711, EC 1.4.3.5). Catalysed by pyridoxamine 5'-phosphate oxidase: pdxH.
Pyridoxine => Pyridoxine phosphate. ATP + Pyridoxine <=> ADP + Pyridoxine phosphate (R01909, EC 2.7.1.35). Catalysed by pyridoxine kinase: E4343_03390, pdxY.
Pyridoxine phosphate => Pyridoxine. Pyridoxine + Orthophosphate <=> Pyridoxine phosphate + H2O (R01911, EC 3.1.3.74). Catalysed by sugar-phosphatase / pyridoxal phosphatase: yigL.
Pyridoxamine phosphate => Pyridoxal phosphate. Pyridoxamine phosphate + H2O + Oxygen <=> Pyridoxal phosphate + Ammonia + Hydrogen peroxide (R00277, EC 1.4.3.5). Catalysed by pyridoxamine 5'-phosphate oxidase: pdxH.
Pyridoxamine <=> Pyridoxal. Pyridoxamine + H2O + Oxygen <=> Pyridoxal + Ammonia + Hydrogen peroxide (R01710, EC 1.4.3.5). Catalysed by pyridoxamine 5'-phosphate oxidase: pdxH.
Pyridoxamine => Pyridoxamine phosphate. ATP + Pyridoxamine <=> ADP + Pyridoxamine phosphate (R02493, EC 2.7.1.35). Catalysed by pyridoxine kinase: E4343_03390, pdxY.

The pathway described above: Vitamin B6 metabolism - Serratia quinivorans
KEGG pathway squ00750
Class: Metabolism > Metabolism of cofactors and vitamins

## Modules complete in this genome
Pyridoxal phosphate biosynthesis, erythrose-4P => pyridoxal-P (M00124)
